RNA processing > messenger ribonucleoparticle (mRNP) export > TREX/THO mRNP trafficking complex > mRNA export adaptor activities
Oryza sativa ssp. indica, MapMan bin assignment (PLAZA 5.0)

Identifier: 16.10.1.2
Parent bin: RNA processing > messenger ribonucleoparticle (mRNP) export > TREX/THO mRNP trafficking complex
Child terms with annotated genes: RNA processing > messenger ribonucleoparticle (mRNP) export > TREX/THO mRNP trafficking complex > mRNA export adaptor activities > mRNA-binding adaptor (ALY/Tho4) (4); RNA processing > messenger ribonucleoparticle (mRNP) export > TREX/THO mRNP trafficking complex > mRNA export adaptor activities > UAP56-associated factor (UIEF) (1)

RNA processing > messenger ribonucleoparticle (mRNP) export > TREX/THO mRNP trafficking complex > mRNA export adaptor activities > mRNA-binding adaptor (ALY/Tho4) (4):
- OsR498G0612025400.01
- OsR498G0713850000.01
- OsR498G0816117600.01
- OsR498G0305684800.01

RNA processing > messenger ribonucleoparticle (mRNP) export > TREX/THO mRNP trafficking complex > mRNA export adaptor activities > UAP56-associated factor (UIEF) (1):
OsR498G0815944200.01
